S-adenosylmethioninamine biosynthesis in Aspergillus campestris IBT 28561

Class: Amine and polyamine biosynthesis. Proteins placed by automatic annotation (unreviewed entries).

Other members. Genes: P168DRAFT_319372 (A0A2I1D218)
